# Chromatin organisation > chromatin structure > structure modulation > regulatory factor (DEK)

Organism: Arabidopsis thaliana
Source: MapMan bin assignment (PLAZA 5.0)

Genes assigned to this bin (4):
AT3G48710, AT4G26630, AT5G55660, AT5G63550

Identifier: 12.1.4.1
Parent bin: Chromatin organisation > chromatin structure > structure modulation
